# RNA biosynthesis > RNA polymerase II-dependent transcription > transcription initiation > TFIIh basal transcription factor complex

Organism: Marchantia polymorpha
Source: MapMan bin assignment (PLAZA 5.0)

RNA biosynthesis > RNA polymerase II-dependent transcription > transcription initiation > TFIIh basal transcription factor complex > core module (8):
Mapoly0047s0044, Mapoly0009s0093, Mapoly0088s0021, Mapoly0059s0089, Mapoly0044s0012, Mapoly0063s0044, Mapoly0005s0033, Mapoly0037s0100

RNA biosynthesis > RNA polymerase II-dependent transcription > transcription initiation > TFIIh basal transcription factor complex > CAK kinase module (4):
- Mapoly0063s0076
- Mapoly0001s0195
- Mapoly0025s0086
- Mapoly0138s0006

Identifier: 15.3.3.5
Parent bin: RNA biosynthesis > RNA polymerase II-dependent transcription > transcription initiation
Child terms with annotated genes: RNA biosynthesis > RNA polymerase II-dependent transcription > transcription initiation > TFIIh basal transcription factor complex > core module (8); RNA biosynthesis > RNA polymerase II-dependent transcription > transcription initiation > TFIIh basal transcription factor complex > CAK kinase module (4)
